TRNA-queuosine biosynthesis in Malaciobacter pacificus

Class: tRNA modification. Proteins placed by automatic annotation (unreviewed entries).

Member: preQ1 synthase (EC 1.7.1.13). Genes: queF (APAC_0005, A0A5C2H2J8)
  7-aminomethyl-7-carbaguanine + 2 NADP(+) = 7-cyano-7-carbaguanine + 2 NADPH + 3 H(+) [RHEA:13409]
Member: tRNA-guanosine(34) preQ1 transglycosylase (EC 2.4.2.29). Genes: tgt (APAC_2293, A0A5C2H954)
  7-aminomethyl-7-carbaguanine + guanosine(34) in tRNA = 7-aminomethyl-7-carbaguanosine(34) in tRNA + guanine [RHEA:24104]
Member: S-adenosylmethionine:tRNA ribosyltransferase-isomerase (EC 2.4.99.17). Genes: queA (APAC_1523, A0A5C2H6P4)
  7-aminomethyl-7-carbaguanosine(34) in tRNA + S-adenosyl-L-methionine = epoxyqueuosine(34) in tRNA + adenine + L-methionine + 2 H(+) [RHEA:32155]
Member: epoxyqueuosine reductase (EC 1.17.99.6). Genes: queH (APAC_2490, A0A5C2HFD3)
  epoxyqueuosine(34) in tRNA + AH2 = queuosine(34) in tRNA + A + H2O [RHEA:32159]
